Organism: Vanilla planifolia
Source: MapMan bin assignment (PLAZA 5.0)

Oxidoreductase (1):
HPP92_022641

Membrane-tethering (1):
HPP92_008635

Protein (1):
HPP92_021622

MapMan bin: Photosynthesis > photophosphorylation > linear electron flow > ferredoxin-NADP reductase (FNR) activity
Identifier: 1.1.5.2
Parent bin: Photosynthesis > photophosphorylation > linear electron flow
Child terms with annotated genes: Photosynthesis > photophosphorylation > linear electron flow > ferredoxin-NADP reductase (FNR) activity > ferredoxin-NADP oxidoreductase (1); Photosynthesis > photophosphorylation > linear electron flow > ferredoxin-NADP reductase (FNR) activity > FNR membrane-tethering (1); Photosynthesis > photophosphorylation > linear electron flow > ferredoxin-NADP reductase (FNR) activity > FNR-regulatory protein (LIR1) (1)
